One subsystem of 1206722.4 (emmamglass/ProbioticsAndWomensHealth), a genome-scale metabolic model of Nocardia araoensis NBRC 100135: 28 reactions and 93 genes.
The model file names no subsystems; reactions are grouped by the subsystem or pathway that their identifiers have in BiGG, VMH, KEGG or MetaCyc, so a group may be only a fragment of its pathway.
Identifiers like neo:CYG48_08060 are KEGG genes, often of other species, which seem to stand in for this genome's matching genes.

1. Enzyme N6-(Dihydrolipoyl)Lysine:Nad+ Oxidoreductase; Dihydrolipoyl Dehydrogenase, EC 1.8.1.4
   Dihydrolipoamide-E + NAD <-> Enzyme N6-(lipoyl)lysine + NADH + H+  (cytosol)
   Genes: neo:CYG48_08060 or rqi:C1M55_30485 or rha:RHA1_ro03318 or tbh:Tbon_11270 or dru:Desru_3401 or noz:DMB37_18295

2. ALCOHOL-DEHYDROG-RXN, EC 1.1.1.1, 1.1.1.71
   Ethanol + NAD <-> NADH + H+ + Acetaldehyde  (cytosol)
   Genes: paus:NCTC13651_01146 or hya:HY04AAS1_1631 or ncv:NCAV_1789 or msm:MSMEG_6616 or dga:DEGR_32970 or bxe:Bxe_C1266 or nog:GKE62_13780 or nfa:NFA_35620 or btk:BT9727_0165 or bts:Btus_1061 or noz:DMB37_13060 or trb:HB776_18375 or gob:Gobs_1778 or nah:F5544_20310 or lbj:LBJ_2359 or nad:NCTC11293_02548 or nfa:NFA_38820

3. Aldehyde Dehydrogenase, Putative (Aldh), EC 1.2.1.3, 1.2.1.5
   H2O + NAD + Acetaldehyde <-> NADH + Acetate + 2 H+  (cytosol)
   Genes: noz:DMB37_00275 or noz:DMB37_19735 or sfi:SFUL_1909 or noz:DMB37_26655 or sld:T261_0279

4. Acetate--Coa Ligase (Adp-Forming), EC 6.2.1.13
   Acetate + ATP + CoA <-> ADP + Phosphate + Acetyl-CoA  (cytosol)
   Genes: rci:RCIX1774 or tko:TK0139

5. DIHYDLIPACETRANS-RXN, EC 2.3.1.12
   Acetyl-CoA + Dihydrolipoamide <-> CoA + S-Acetyldihydrolipoamide  (cytosol)
   Genes: nbr:O3I_005965 or put:PT7_3152 or vmo:VMUT_1161 or tmo:TMO_c0853 or rha:RHA1_ro03319

6. 2-(alpha-Hydroxyethyl)thiamine diphosphate:lipoamide, EC 1.2.4.1
   Lipoamide + 2-Hydroxyethyl-ThPP <-> TPP + S-Acetyldihydrolipoamide  (cytosol)
   Genes: nbr:O3I_005970 or rop:ROP_29110 or noz:DMB37_26875 or rhw:BFN03_19045 or rhod:AOT96_10145 or rop:ROP_29120 or nah:F5544_14400

7. pyruvate dehydrogenase E1 component alpha subunit, EC 1.2.4.1, 2.2.1.6, 4.1.1.1
   Pyruvate + TPP + H+ -> 2-Hydroxyethyl-ThPP + CO2  (cytosol)
   Genes: nbr:O3I_005970 or rop:ROP_29110 or noz:DMB37_26875 or rhw:BFN03_19045 or rhod:AOT96_10145 or nfa:NFA_42320 or nbr:O3I_031910 or nbr:O3I_041035 or rop:ROP_29120 or nah:F5544_14400

8. pyruvate synthase, EC 1.2.7.-, 1.2.7.1
   CoA + Pyruvate + 2 Oxidizedferredoxin <-> CO2 + Acetyl-CoA + H+ + 2 Reducedferredoxin  (cytosol)
   Genes: noz:DMB37_07590 or nbr:O3I_028530

9. Acetyl-Coa Synthetase, EC 6.2.1.1
   ATP + CoA + Acetate -> PPi + AMP + Acetyl-CoA + H+  (cytosol)
   Genes: mhd:Marky_1817 or ncy:NOCYR_3866 or mtai:Mtai_v1c16740 or lok:Loa_02491 or thc:TCCBUS3UF1_8380

10. Aldehyde Dehydrogenase, Putative / Antiquitin, Putative, EC 1.2.1.3, 1.2.1.4, 1.2.1.5
   H2O + NADP + Acetaldehyde <-> NADPH + Acetate + 2 H+  (cytosol)
   Genes: nfa:NFA_29950 or rhb:NY08_3164

11. 2-Phospho-D-glycerate 2,3-phosphomutase, EC 5.4.2.1, 5.4.2.11, 5.4.2.12
   3-Phosphoglycerate <-> 2-Phospho-D-glycerate  (cytosol)
   Genes: masz:C9I28_06580 or noz:DMB37_21320 or rir:BN877_I2431 or mph:MLP_17010 or mtw:CQW49_16905 or ncy:NOCYR_4993 or tig:THII_3736 or led:BBK82_17495

12. 14-3-2-protein, EC 4.2.1.11
   2-Phospho-D-glycerate <-> H2O + Phosphoenolpyruvate  (cytosol)
   Genes: pfla:Pflav_081640 or nfa:NFA_48590

13. Gtp:Oxaloacetate Carboxy-Lyase (Adding Gtp;Phosphoenolpyruvate-Forming), EC 4.1.1.32
   Oxaloacetate + GTP <-> CO2 + GDP + Phosphoenolpyruvate  (cytosol)
   Genes: tbm:BK010_04020 or nah:F5544_44170 or nsr:NS506_03876

14. ATP:pyruvate 2-O-phosphotransferase, EC 2.7.1.40
   ADP + Phosphoenolpyruvate + H+ <-> ATP + Pyruvate  (cytosol)
   Genes: nah:F5544_15970 or mlp:MLM_2537

15. Itp:Oxaloacetate Carboxy-Lyase (Adding Itp; Phosphoenolpyruvate-Forming), EC 4.1.1.32
   Oxaloacetate + ITP -> CO2 + Phosphoenolpyruvate + IDP  (cytosol)
   Genes: tbm:BK010_04020 or nah:F5544_44170 or nsr:NS506_03876

16. Glucokinase, EC 2.7.1.1, 2.7.1.2
   ATP + beta-D-Glucose <-> ADP + H+ + beta-D-Glucose 6-phosphate  (cytosol)
   Genes: noz:DMB37_17740 or noz:DMB37_32005 or chm:B842_08840 or avi:Avi_5336 or ncy:NOCYR_1343 or rca:Rcas_2897 or nbr:O3I_039370 or arw:MB46_10190

17. Glucose-6-Phosphate Isomerase, EC 5.1.3.15, 5.3.1.9
   D-glucose-6-phosphate <-> beta-D-Glucose 6-phosphate  (cytosol)
   Genes: nah:F5544_40240 or jte:ASJ30_11140 or sniv:SFSGTM_15350

18. Glucose-6-Phosphate Isomerase, EC 5.3.1.9
   beta-D-Glucose 6-phosphate <-> D-fructose-6-phosphate  (cytosol)
   Genes: nah:F5544_40240 or jte:ASJ30_11140 or sniv:SFSGTM_15350

19. Alpha-D-Glucose-1-Phosphate Phosphohydrolase, EC 3.1.3.10
   H2O + Glucose-1-phosphate -> Phosphate + ALPHA-D-GLUCOSE  (cytosol)
   Genes: brz:CFK38_08950 or atm:ANT_31060

20. ATP:alpha-D-glucose 6-phosphotransferase, EC 2.7.1.1, 2.7.1.2
   ATP + ALPHA-D-GLUCOSE <-> ADP + H+ + 6-O-phosphonato-alpha-D-glucopyranose  (cytosol)
   Genes: noz:DMB37_17740 or noz:DMB37_32005 or chm:B842_08840 or avi:Avi_5336 or ncy:NOCYR_1343 or rca:Rcas_2897 or nbr:O3I_039370 or arw:MB46_10190

21. RXN-6182, EC 5.3.1.9
   6-O-phosphonato-alpha-D-glucopyranose <-> 6-O-phosphonato-beta-D-fructofuranose  (cytosol)
   Genes: nah:F5544_40240 or jte:ASJ30_11140 or sniv:SFSGTM_15350

22. 6-phosphofructokinase, EC 2.7.1.11
   ATP + 6-O-phosphonato-beta-D-fructofuranose <-> ADP + H+ + 1,6-di-O-phosphonato-beta-D-fructofuranose  (cytosol)
   Genes: noz:DMB37_10830

23. D-fructose 1,6-diphosphatase, EC 3.1.3.11
   H2O + 1,6-di-O-phosphonato-beta-D-fructofuranose <-> Phosphate + 6-O-phosphonato-beta-D-fructofuranose  (cytosol)
   Genes: noz:DMB37_14890

24. 1,6-Diphosphofructose aldolase, EC 4.1.2.13
   1,6-di-O-phosphonato-beta-D-fructofuranose <-> Glycerone-phosphate + Glyceraldehyde3-phosphate  (cytosol)
   Genes: ncy:NOCYR_5230 or noz:DMB37_18165

25. Triosephosphate Isomerase, EC 5.3.1.1
   Glyceraldehyde3-phosphate <-> Glycerone-phosphate  (cytosol)
   Genes: pho:PH1884 or ncy:NOCYR_3475

26. 3-phosphoglyceraldehyde dehydrogenase, EC 1.2.1.12, 1.2.1.59
   NAD + Phosphate + Glyceraldehyde3-phosphate <-> NADH + H+ + 1,3-Bisphospho-D-glycerate  (cytosol)
   Genes: nno:NONO_c44810

27. 3-PGK, EC 2.7.2.3
   ATP + 3-Phosphoglycerate <-> 1,3-Bisphospho-D-glycerate + ADP  (cytosol)
   Genes: ncy:NOCYR_3476 or dsd:GD606_04755

28. Phosphoglucomutase, EC 5.4.2.2, 5.4.2.5
   Glucose-1-phosphate <-> D-glucose-6-phosphate  (cytosol)
   Genes: salx:SALLE_v1c03860 or nah:F5544_35785

Genes: neo:CYG48_08060, rqi:C1M55_30485, rha:RHA1_ro03318, tbh:Tbon_11270, dru:Desru_3401, noz:DMB37_18295, paus:NCTC13651_01146, hya:HY04AAS1_1631, ncv:NCAV_1789, msm:MSMEG_6616, dga:DEGR_32970, bxe:Bxe_C1266, nog:GKE62_13780, nfa:NFA_35620, btk:BT9727_0165, bts:Btus_1061, noz:DMB37_13060, trb:HB776_18375, gob:Gobs_1778, nah:F5544_20310, lbj:LBJ_2359, nad:NCTC11293_02548, nfa:NFA_38820, rci:RCIX1774, tko:TK0139, masz:C9I28_06580, noz:DMB37_21320, rir:BN877_I2431, mph:MLP_17010, mtw:CQW49_16905, ncy:NOCYR_4993, tig:THII_3736, led:BBK82_17495, mhd:Marky_1817, ncy:NOCYR_3866, mtai:Mtai_v1c16740, lok:Loa_02491, thc:TCCBUS3UF1_8380, tbm:BK010_04020, nah:F5544_44170, nsr:NS506_03876, noz:DMB37_00275, noz:DMB37_19735, sfi:SFUL_1909, noz:DMB37_26655, sld:T261_0279, nbr:O3I_005970, rop:ROP_29110, noz:DMB37_26875, rhw:BFN03_19045, rhod:AOT96_10145, nfa:NFA_42320, nbr:O3I_031910, nbr:O3I_041035, rop:ROP_29120, nah:F5544_14400, noz:DMB37_17740, noz:DMB37_32005, chm:B842_08840, avi:Avi_5336, ncy:NOCYR_1343, rca:Rcas_2897, nbr:O3I_039370, arw:MB46_10190, nah:F5544_40240, jte:ASJ30_11140, sniv:SFSGTM_15350, noz:DMB37_10830, brz:CFK38_08950, atm:ANT_31060, ncy:NOCYR_3476, dsd:GD606_04755, nbr:O3I_005965, put:PT7_3152, vmo:VMUT_1161, tmo:TMO_c0853, rha:RHA1_ro03319, nah:F5544_15970, mlp:MLM_2537, nno:NONO_c44810, pfla:Pflav_081640, nfa:NFA_48590, nfa:NFA_29950, rhb:NY08_3164, noz:DMB37_07590, nbr:O3I_028530, salx:SALLE_v1c03860, nah:F5544_35785, noz:DMB37_14890, pho:PH1884, ncy:NOCYR_3475, ncy:NOCYR_5230, noz:DMB37_18165

Subsystem: Glycolysis / Gluconeogenesis